A KEGG organism pathway
Organism: Bacteroides eggerthii (Prokaryotes > Bacteria > Bacteroidota > Bacteroides)
Derived from the reference map by orthology, which does not show that the pathway is active here.

Reactions
Ammonia => L-Glutamine. ATP + L-Glutamate + Ammonia <=> ADP + Orthophosphate + L-Glutamine (R00253, EC 6.3.1.2). Catalysed by glutamine synthetase: glnA_1 (INE88_00711), glnA_2 (INE88_02968), glnA_3 (INE88_04089).
L-Glutamate <=> Ammonia. L-Glutamate + NADP+ + H2O <=> 2-Oxoglutarate + Ammonia + NADPH + H+ (R00248, EC 1.4.1.13, 1.4.1.4). Catalysed by glutamate dehydrogenase (NADP+): gdhA (INE88_00900), gdhB (INE88_00918); glutamate synthase (NADPH) large chain: gltB (INE88_04080); glutamate synthase (NADPH) small chain: INE88_02895, gltD (INE88_04081).
L-Glutamine => L-Glutamate. 2 L-Glutamate + NADP+ <=> L-Glutamine + 2-Oxoglutarate + NADPH + H+ (R00114, EC 1.4.1.13). Catalysed by glutamate synthase (NADPH) large chain: gltB; glutamate synthase (NADPH) small chain: INE88_02895, gltD.

The pathway described above: Nitrogen metabolism - Bacteroides eggerthii
KEGG pathway beg00910
Class: Metabolism > Energy metabolism

The biological process of the nitrogen cycle is a complex interplay among different microorganisms catalyzing different reactions, where nitrogen is found in various oxidation states ranging from +5 in nitrate to -3 in ammonia. The core nitrogen cycle involves four reduction pathways and two oxidation pathways. Nitrogen fixation is the process of reducing atmospheric molecular nitrogen to ammonia, a biologically useful reduced form incorporated into amino acids and other vital compounds. The ability of fixing atmospheric nitrogen by the nitrogenase enzyme complex is present in restricted prokaryotes (diazotrophs). The other reduction pathways are assimilatory nitrate reduction and dissimilatory nitrate reduction both for conversion to ammonia, and denitrification. Denitrification is a respiration in which nitrate or nitrite is reduced as a terminal electron acceptor under low oxygen or anoxic conditions, producing gaseous nitrogen compounds (N2, NO and N2O) to the atmosphere. The two oxidation pathways are nitrification and anaerobic ammonium oxidation (anammox). Nitrification is the oxidation of ammonia (NH3) with oxygen into nitrite followed by the oxidation of nitrite into nitrate. The first step is performed by ammonia-oxidizing microorganisms (e.g., Nitrosomonas and Nitrosococcus) and the second step by nitrite-oxidizing microorganisms (e.g., Nitrobacter). Anammox is a biochemical process of oxidizing ammonium (NH4+) into dinitrogen gas (N2) using nitrite as an electron acceptor. It occurs in the anammoxosome, a membrane bound compartment inside the cytoplasm, of anammox bacteria (e.g., Planctomycetes).
